One subsystem of EMBL GEMs Sorangium cellulosum So ce56 So ce 56, a genome-scale metabolic model of Sorangium cellulosum So ce56 So ce 56: 22 reactions and 29 genes.
The model file names no subsystems; reactions are grouped by the subsystem or pathway that their identifiers have in BiGG, VMH, KEGG or MetaCyc, so a group may be only a fragment of its pathway.

1. 3-deoxy-D-arabino-heptulosonate 7-phosphate synthetase, EC 2.5.1.54
   D-Erythrose 4-phosphate + H2O + Phosphoenolpyruvate => 2-Dehydro-3-deoxy-D-arabino-heptonate 7-phosphate + Phosphate  (cytosol)
   Genes: WP_012235128.1 or WP_012236315.1

2. 3-dehydroquinate synthase, EC 4.2.3.4
   2-Dehydro-3-deoxy-D-arabino-heptonate 7-phosphate => 3-Dehydroquinate + Phosphate  (cytosol)
   Genes: WP_012233506.1 or WP_012233696.1 or WP_012237474.1

3. 3-dehydroquinate dehydratase, irreversible, EC 4.2.1.10
   3-Dehydroquinate => 3-Dehydroshikimate + H2O  (cytosol)
   Genes: WP_012236554.1 or WP_012240306.1

4. Shikimate dehydrogenase, EC 1.1.1.282
   3-Dehydroshikimate + H+ + NADPH <=> NADP+ + Shikimate  (cytosol)
   Genes: WP_012234274.1 or WP_012234860.1 or WP_012235108.1

5. Shikimate kinase, EC 2.7.1.71
   ATP + Shikimate => ADP + H+ + Shikimate 5-phosphate  (cytosol)
   Genes: WP_012233696.1

6. 3-phosphoshikimate 1-carboxyvinyltransferase, EC 2.5.1.19
   Phosphoenolpyruvate + Shikimate 5-phosphate <=> 5-O-(1-Carboxyvinyl)-3-phosphoshikimate + Phosphate  (cytosol)
   Genes: WP_012235666.1 or WP_012239484.1

7. Chorismate synthase, EC 4.2.3.5
   5-O-(1-Carboxyvinyl)-3-phosphoshikimate => Chorismate + Phosphate  (cytosol)
   Genes: WP_012237475.1

8. Anthranilate synthase, EC 4.1.3.27
   Chorismate + L-Glutamine => Anthranilate + L-Glutamate + H+ + Pyruvate  (cytosol)
   Genes: WP_012237675.1 or (WP_012233734.1 and WP_012237676.1)

9. Anthranilate phosphoribosyltransferase, EC 2.4.2.18
   Anthranilate + 5-Phospho-alpha-D-ribose 1-diphosphate => Diphosphate + N-(5-Phospho-D-ribosyl)anthranilate  (cytosol)
   Genes: WP_012233734.1

10. Phosphoribosylanthranilate isomerase (irreversible), EC 5.3.1.24
   N-(5-Phospho-D-ribosyl)anthranilate => 1-(2-Carboxyphenylamino)-1-deoxy-D-ribulose 5-phosphate  (cytosol)
   Genes: WP_012233735.1

11. Indole-3-glycerol-phosphate synthase, EC 4.1.1.48
   1-(2-Carboxyphenylamino)-1-deoxy-D-ribulose 5-phosphate + H+ => C'-(3-Indolyl)-glycerol 3-phosphate + CO2 + H2O  (cytosol)
   Genes: WP_012233735.1

12. Tryptophan synthase (indoleglycerol phosphate), EC 4.2.1.20
   C'-(3-Indolyl)-glycerol 3-phosphate + L-Serine => Glyceraldehyde 3-phosphate + H2O + L-Tryptophan  (cytosol)
   Genes: WP_012233737.1 and WP_044964109.1

13. Tryptophan synthase (indoleglycerol phosphate), EC 4.2.1.20
   C'-(3-Indolyl)-glycerol 3-phosphate => Glyceraldehyde 3-phosphate + Indole  (cytosol)
   Genes: WP_012233737.1 and WP_044964109.1

14. Tryptophan synthase (indole), EC 4.2.1.20
   Indole + L-Serine => H2O + L-Tryptophan  (cytosol)
   Genes: WP_044964109.1 or (WP_012233737.1 and WP_044964109.1)

15. Phenylalanine transaminase, EC 2.6.1.9
   2-Oxoglutarate + L-Phenylalanine <=> L-Glutamate + Phenylpyruvate  (cytosol)
   Genes: WP_012235854.1 or WP_012237109.1 or WP_012238373.1 or WP_012241413.1 or WP_012241466.1 or WP_012241526.1 or WP_086018303.1

16. Tyrosine transaminase, EC 2.6.1.1, 2.6.1.5, 2.6.1.57
   2-Oxoglutarate + L-Tyrosine <=> 3-(4-Hydroxyphenyl)pyruvate + L-Glutamate  (cytosol)
   Genes: WP_012235854.1 or WP_012237109.1 or WP_012238373.1 or WP_012241413.1 or WP_012241466.1 or WP_012241526.1 or WP_086018303.1

17. Indolepyruvate ferredoxin oxidoreductase (hydroxyphenylpyvurate)
   3-(4-Hydroxyphenyl)pyruvate + CoA + Ferredoxin (oxidized form 4:2) <=> CO2 + H+ + 4 Hydroxyphenylacetyl CoA C29H42N7O18P3S + Ferredoxin (reduced form 4:2)  (cytosol)

18. Chorismate mutase, EC 5.4.99.5
   Chorismate => Prephenate  (cytosol)
   Genes: WP_012239651.1 or WP_012240440.1

19. Prephenate dehydrogenase, EC 1.3.1.12
   NAD+ + Prephenate => 3-(4-Hydroxyphenyl)pyruvate + CO2 + NADH  (cytosol)
   Genes: WP_012233892.1 or WP_012239484.1

20. Prephenate dehydratase, EC 4.2.1.91
   H+ + Prephenate => CO2 + H2O + Phenylpyruvate  (cytosol)
   Genes: WP_012239651.1 or WP_012240440.1

21. Quinate dehydrogenase, EC 1.1.1.282
   NAD+ + Quinate <=> 3-Dehydroquinate + 2 H+ + NADH  (cytosol)
   Genes: WP_012234274.1

22. Indole 3 pyruvate decarboxylase, EC 4.1.1.74
   H+ + Indolepyruvate <=> CO2 + Indole 3 acetaldehyde  (cytosol)

Genes: WP_012233734.1, WP_012237675.1, WP_012237676.1, WP_012239651.1, WP_012240440.1, WP_012237475.1, WP_012235128.1, WP_012236315.1, WP_012233506.1, WP_012233696.1, WP_012237474.1, WP_012236554.1, WP_012240306.1, WP_012233735.1, WP_012235854.1, WP_012237109.1, WP_012238373.1, WP_012241413.1, WP_012241466.1, WP_012241526.1, WP_086018303.1, WP_012233892.1, WP_012239484.1, WP_012235666.1, WP_012234274.1, WP_012234860.1, WP_012235108.1, WP_012233737.1, WP_044964109.1

Subsystem: Tyrosine, Tryptophan, and Phenylalanine Metabolism